# Protein biosynthesis > ribosome biogenesis > small ribosomal subunit (SSU) > SSU proteome > component RPS8

Organism: Selaginella moellendorffii
Source: MapMan bin assignment (PLAZA 5.0)

Genes assigned to this bin (1):
- SMO358G0724

Identifier: 17.1.3.1.9
Parent bin: Protein biosynthesis > ribosome biogenesis > small ribosomal subunit (SSU) > SSU proteome
